# Cell cycle organisation > DNA replication > maturation

Organism: Beta vulgaris
Source: MapMan bin assignment (PLAZA 5.0)

Cell cycle organisation > DNA replication > maturation > ribonuclease H2 complex (3):
EL10Ac2g02809, EL10Ac8g19259, EL10Ac4g08688

Cell cycle organisation > DNA replication > maturation > flap structure-specific endonuclease (FEN1) (1):
EL10Ac6g15321

Cell cycle organisation > DNA replication > maturation > DNA ligase (LIG1) (1):
EL10Ac9g22613

Cell cycle organisation > DNA replication > maturation > auxiliary factor (JHS1/DNA2) (1):
EL10Ac8g19253

Identifier: 13.2.4
Parent bin: Cell cycle organisation > DNA replication
Child terms with annotated genes: Cell cycle organisation > DNA replication > maturation > ribonuclease H2 complex (3); Cell cycle organisation > DNA replication > maturation > flap structure-specific endonuclease (FEN1) (1); Cell cycle organisation > DNA replication > maturation > DNA ligase (LIG1) (1); Cell cycle organisation > DNA replication > maturation > auxiliary factor (JHS1/DNA2) (1)
